MapMan bin: DNA damage response > homologous recombination repair (HR) > Smc5-Smc6 complex > NSE1-NSE3-NSE4 subcomplex > Kleisin-like bridging component NSE4
Species: Saccharum spontaneum
Database: MapMan bin assignment (PLAZA 5.0)
Identifier: 14.3.6.2.1
Parent bin: DNA damage response > homologous recombination repair (HR) > Smc5-Smc6 complex > NSE1-NSE3-NSE4 subcomplex

Genes assigned to this bin (9):
Sspon.04G0015970-1A, Sspon.04G0015970-2C, Sspon.04G0015970-3D, Sspon.04G0015980-2B, Sspon.06G0001770-1A, Sspon.06G0001770-2C, Sspon.06G0001770-3D, Sspon.08G0019750-1B, Sspon.08G0019750-2D
